Organism: Thermaerobacter subterraneus DSM 13965. Proteins placed by automatic annotation (unreviewed entries).

Sub-pathway: adenosylcobalamin from cob(II)yrinate a,c-diamide
Step 2 of 7: corrinoid adenosyltransferase (EC 2.5.1.17). Genes: ThesuDRAFT_00386 (K6QDE6)
  2 cob(II)yrinate a,c diamide + reduced [electron-transfer flavoprotein] + 2 ATP = 2 adenosylcob(III)yrinate a,c-diamide + 2 triphosphate + oxidized [electron-transfer flavoprotein] + 3 H(+) [RHEA:11528]
  2 cob(II)alamin + reduced [electron-transfer flavoprotein] + 2 ATP = 2 adenosylcob(III)alamin + 2 triphosphate + oxidized [electron-transfer flavoprotein] + 3 H(+) [RHEA:28671]

Pathway: adenosylcobalamin biosynthesis (cofactor biosynthesis) in Thermaerobacter subterraneus DSM 13965.
